Organism: Sus scrofa

Inferred computationally, by protein orthology, from the curated human pathway; names of forms and residue numbers follow that pathway's proteins.

Steps:

Step 1: OMA1 hydrolyses OPA1
OPA1 [mitochondrial inner membrane] + H2O [mitochondrial matrix] => OPA1(88-194) [mitochondrial inner membrane] + OPA1(195-960) [mitochondrial inner membrane]
Catalyst: OMA1:Zn2+ [mitochondrial inner membrane], metalloendopeptidase activity (EC 3.4.24.-)
Where:
  OMA1:Zn2+ = complex of OMA1, Zn2+
References, PMID: 20038677, 19001017

Members (2): OMA1, OPA1

Name of the pathway: Regulation of Apoptosis
Reactome R-SSC-169911; GO: regulation of apoptotic process (GO:0042981)

Parent pathway: Apoptosis

References, PMID: 11432772, 12724336